Transport, mitochondrial in Homo sapiens
Subsystem of HepG2 (ecModels, cell_lines), a genome-scale metabolic model of Homo sapiens. It holds 208 reactions and 62 genes.

1. Cholate Coenzyme A Ligase, EC 6.2.1.7
   3alpha,7alpha,12alpha-trihydroxy-5beta-cholestanate [cytosol] <=> 3alpha,7alpha,12alpha-trihydroxy-5beta-cholestanate [mitochondria]
   Genes: SLC27A5 or SLC27A2

2. 7Alpha-Hydroxycholest-4-En-3-One 12Alpha-Hydroxylase, EC 1.14.13.95
   25(R)THCA-CoA [cytosol] <=> 25(R)THCA-CoA [mitochondria]
   Genes: CYP8B1

3. Cholate Coenzyme A Ligase, EC 6.2.1.7
   cholate [mitochondria] => cholate [cytosol]
   Genes: SLC27A5 or SLC27A2

4. HMR_1679
   5beta-cholestane-3alpha,7alpha-diol [cytosol] <=> 5beta-cholestane-3alpha,7alpha-diol [mitochondria]

5. HMR_1694, EC 2.3.1.176, 2.3.1.16
   3alpha,7alpha-dihydroxy-5beta-cholestanate [cytosol] <=> 3alpha,7alpha-dihydroxy-5beta-cholestanate [mitochondria]
   Genes: ACAA1 or HADHB or MYO5B or ACAA2

6. HMR 1744
   5beta-cholestan-3alpha,7alpha,12alpha,24(S)-tetrol [cytosol] => 5beta-cholestan-3alpha,7alpha,12alpha,24(S)-tetrol [mitochondria]

7. HMR 1745
   5beta-cholestan-3alpha,7alpha,24(S)-triol [cytosol] => 5beta-cholestan-3alpha,7alpha,24(S)-triol [mitochondria]

8. HMR 1752
   tetraHCA [mitochondria] => tetraHCA [cytosol]

9. HMR 1753
   3,7,24THCA [mitochondria] => 3,7,24THCA [cytosol]

10. HMR_4271, EC 1.6.1.1, 1.6.1.2
   H+ [cytosol] + NADH [mitochondria] + NADP+ [mitochondria] => H+ [mitochondria] + NAD+ [mitochondria] + NADPH [mitochondria]
   Genes: NNT

11. HMR_0158
   butyryl-CoA [mitochondria] + L-carnitine [cytosol] <=> butyryl-CoA [cytosol] + L-carnitine [mitochondria]
   Genes: ELOVL5 or PNPLA3 or TAFAZZIN or LPCAT3 or LPGAT1 or MBOAT7 or ESCO1 or EGFR or OXSM or AGPAT3 or SLC33A1 or ELOVL6 or ESCO2 or LPCAT4 or HYAL3 or ELOVL2

12. HMR_0446
   glycerol [cytosol] <=> glycerol [mitochondria]

13. HMR_0578
   acyl-CoA-CL pool [cytosol] => acyl-CoA-CL pool [mitochondria]

14. HMR 0587
   CL pool [cytosol] <=> CL pool [mitochondria]

15. HMR 0962
   5(S)-HPETE [cytosol] <=> 5(S)-HPETE [mitochondria]

16. HMR_1145
   5-oxo-6-trans-LTB4 [cytosol] <=> 5-oxo-6-trans-LTB4 [mitochondria]

17. HMR_1187
   5-oxo-(6E)-12-epi-LTB4 [cytosol] <=> 5-oxo-(6E)-12-epi-LTB4 [mitochondria]

18. HMR 1243
   20-COOH-10,11-dihydro-LTB4 [cytosol] <=> 20-COOH-10,11-dihydro-LTB4 [mitochondria]

19. HMR_1572
   HMG-CoA [cytosol] <=> HMG-CoA [mitochondria]

20. HMR_1602
   5beta-cholestan-3alpha,7alpha,12alpha-triol [cytosol] <=> 5beta-cholestan-3alpha,7alpha,12alpha-triol [mitochondria]

21. HMR_1925
   cholesterol-STAR [cytosol] <=> cholesterol-STAR [mitochondria]

22. HMR_1936
   pregnenolone [cytosol] <=> pregnenolone [mitochondria]

23. HMR_2116
   H+ [cytosol] + vitamin D3 [cytosol] <=> H+ [mitochondria] + vitamin D3 [mitochondria]
   Genes: FOSL1

24. HMR_2141, EC 1.14.13.126
   calcitriol + H+ + NADPH + O2 => calcitetrol + H2O + NADP+  (mitochondria)
   Genes: CYP24A1

25. HMR_2590
   L-carnitine [cytosol] => L-carnitine [mitochondria]
   Genes: SLC25A20 or SLC22A5

26. HMR_3762
   2-methyl-3-oxopropanoate [cytosol] <=> 2-methyl-3-oxopropanoate [mitochondria]

27. HMR_3825
   aspartate [mitochondria] + glutamate [cytosol] + H+ [cytosol] => aspartate [cytosol] + glutamate [mitochondria] + H+ [mitochondria]
   Genes: SLC25A13 or SLC25A12

28. HMR_3863
   3-sulfinoalanine [cytosol] + aspartate [mitochondria] <=> 3-sulfinoalanine [mitochondria] + aspartate [cytosol]
   Genes: SLC25A13 or SLC25A12

29. HMR 3864
   3-sulfinoalanine [mitochondria] + glutamate [cytosol] + H+ [cytosol] => 3-sulfinoalanine [cytosol] + glutamate [mitochondria] + H+ [mitochondria]
   Genes: SLC25A13 or SLC25A12

30. HMR_3954
   aminoacetone [mitochondria] => aminoacetone [cytosol]

31. HMR_4692
   4-aminobutyrate [cytosol] <=> 4-aminobutyrate [mitochondria]

32. HMR_4720
   pantetheine [cytosol] <=> pantetheine [mitochondria]

33. HMR_4729
   N-pantothenoylcysteine [cytosol] <=> N-pantothenoylcysteine [mitochondria]

34. HMR_4738
   2-aminoadipate 6-semialdehyde [cytosol] + L-2-aminoadipate [mitochondria] <=> 2-aminoadipate 6-semialdehyde [mitochondria] + L-2-aminoadipate [cytosol]

35. HMR_8022
   AKG [cytosol] + L-2-aminoadipate [mitochondria] <=> AKG [mitochondria] + L-2-aminoadipate [cytosol]
   Genes: SLC25A21

36. HMR_4237
   2-oxoadipate [cytosol] + AKG [mitochondria] <=> 2-oxoadipate [mitochondria] + AKG [cytosol]
   Genes: SLC25A21

37. HMR_4851
   AKG [cytosol] + succinate [mitochondria] <=> AKG [mitochondria] + succinate [cytosol]
   Genes: SLC25A10

38. HMR_4852
   AKG [cytosol] + malate [mitochondria] <=> AKG [mitochondria] + malate [cytosol]
   Genes: SLC25A11

39. HMR_6286
   AKG [mitochondria] + citrate [cytosol] + H+ [cytosol] => AKG [cytosol] + citrate [mitochondria] + H+ [mitochondria]
   Genes: SLC25A1

40. HMR_6330
   AKG [cytosol] + Pi [mitochondria] <=> AKG [mitochondria] + Pi [cytosol]
   Genes: SLC25A10

41. HMR_6289
   AKG [mitochondria] + H+ [cytosol] + isocitrate [cytosol] => AKG [cytosol] + H+ [mitochondria] + isocitrate [mitochondria]
   Genes: SLC25A1

42. HMR_6391
   AKG [cytosol] + GSH [mitochondria] <=> AKG [mitochondria] + GSH [cytosol]
   Genes: SLC25A11

43. HMR_6293
   AKG [mitochondria] + cis-aconitate [cytosol] + H+ [cytosol] => AKG [cytosol] + cis-aconitate [mitochondria] + H+ [mitochondria]
   Genes: SLC25A1

44. HMR_6276
   cis-aconitate [cytosol] + citrate [mitochondria] <=> cis-aconitate [mitochondria] + citrate [cytosol]
   Genes: SLC25A1

45. HMR_6277
   cis-aconitate [cytosol] + isocitrate [mitochondria] <=> cis-aconitate [mitochondria] + isocitrate [cytosol]
   Genes: SLC25A1

46. HMR_6298
   cis-aconitate [mitochondria] + PEP [cytosol] <=> cis-aconitate [cytosol] + PEP [mitochondria]
   Genes: SLC25A1

47. HMR_6294
   cis-aconitate [cytosol] + H+ [cytosol] + succinate [mitochondria] => cis-aconitate [mitochondria] + H+ [mitochondria] + succinate [cytosol]
   Genes: SLC25A1

48. HMR_4854
   fumarate [cytosol] + succinate [mitochondria] <=> fumarate [mitochondria] + succinate [cytosol]
   Genes: SLC25A10

49. HMR_3971
   fumarate [mitochondria] + Pi [cytosol] <=> fumarate [cytosol] + Pi [mitochondria]
   Genes: SLC25A10

50. HMR_4855
   fumarate [cytosol] + malate [mitochondria] <=> fumarate [mitochondria] + malate [cytosol]
   Genes: SLC25A11

51. HMR_6521
   fumarate [cytosol] + thiosulfate [mitochondria] <=> fumarate [mitochondria] + thiosulfate [cytosol]
   Genes: SLC25A10

52. HMR_8741
   fumarate [cytosol] + sulfite [mitochondria] <=> fumarate [mitochondria] + sulfite [cytosol]
   Genes: SLC25A10

53. HMR_8742
   fumarate [cytosol] + sulfate [mitochondria] <=> fumarate [mitochondria] + sulfate [cytosol]
   Genes: SLC25A10

54. HMR_4867
   malate [cytosol] + sulfate [mitochondria] <=> malate [mitochondria] + sulfate [cytosol]
   Genes: SLC25A10

55. HMR_4865
   malate [mitochondria] + Pi [cytosol] <=> malate [cytosol] + Pi [mitochondria]
   Genes: SLC25A10

56. HMR_4868
   malate [cytosol] + sulfite [mitochondria] <=> malate [mitochondria] + sulfite [cytosol]
   Genes: SLC25A10

57. HMR 4964
   citrate [cytosol] + H+ [cytosol] + malate [mitochondria] => citrate [mitochondria] + H+ [mitochondria] + malate [cytosol]
   Genes: SLC25A1

58. HMR_4971
   citrate [mitochondria] + PEP [cytosol] <=> citrate [cytosol] + PEP [mitochondria]
   Genes: SLC25A1

59. HMR_4972
   citrate [cytosol] + isocitrate [mitochondria] <=> citrate [mitochondria] + isocitrate [cytosol]
   Genes: SLC25A1

60. HMR_6290
   H+ [cytosol] + isocitrate [cytosol] + succinate [mitochondria] => H+ [mitochondria] + isocitrate [mitochondria] + succinate [cytosol]
   Genes: SLC25A1

61. HMR_6297
   isocitrate [mitochondria] + PEP [cytosol] <=> isocitrate [cytosol] + PEP [mitochondria]
   Genes: SLC25A1

62. HMR_6291
   H+ [cytosol] + isocitrate [cytosol] + malate [mitochondria] => H+ [mitochondria] + isocitrate [mitochondria] + malate [cytosol]
   Genes: SLC25A1

63. HMR_6522
   malate [cytosol] + thiosulfate [mitochondria] <=> malate [mitochondria] + thiosulfate [cytosol]
   Genes: SLC25A10

64. HMR_6295
   cis-aconitate [cytosol] + H+ [cytosol] + malate [mitochondria] => cis-aconitate [mitochondria] + H+ [mitochondria] + malate [cytosol]
   Genes: SLC25A1

65. HMR_6292
   H+ [cytosol] + isocitrate [cytosol] + oxalate [mitochondria] => H+ [mitochondria] + isocitrate [mitochondria] + oxalate [cytosol]
   Genes: SLC25A1

66. HMR_6331
   oxalate [mitochondria] + Pi [cytosol] <=> oxalate [cytosol] + Pi [mitochondria]
   Genes: SLC25A10

67. HMR_4862
   Pi [cytosol] + succinate [mitochondria] <=> Pi [mitochondria] + succinate [cytosol]
   Genes: SLC25A10

68. HMR_4864
   succinate [cytosol] + sulfite [mitochondria] <=> succinate [mitochondria] + sulfite [cytosol]
   Genes: SLC25A10

69. HMR_6287
   citrate [cytosol] + H+ [cytosol] + succinate [mitochondria] => citrate [mitochondria] + H+ [mitochondria] + succinate [cytosol]
   Genes: SLC25A1

70. HMR_4872
   malonate [cytosol] + sulfite [mitochondria] <=> malonate [mitochondria] + sulfite [cytosol]
   Genes: SLC25A10

71. HMR_4870
   malonate [mitochondria] + Pi [cytosol] <=> malonate [cytosol] + Pi [mitochondria]
   Genes: SLC25A10

72. HMR_4871
   malonate [cytosol] + sulfate [mitochondria] <=> malonate [mitochondria] + sulfate [cytosol]
   Genes: SLC25A10

73. HMR_6288
   citrate [cytosol] + H+ [cytosol] + oxalate [mitochondria] => citrate [mitochondria] + H+ [mitochondria] + oxalate [cytosol]
   Genes: SLC25A1

74. HMR_6296
   cis-aconitate [cytosol] + H+ [cytosol] + oxalate [mitochondria] => cis-aconitate [mitochondria] + H+ [mitochondria] + oxalate [cytosol]
   Genes: SLC25A1

75. HMR_4940
   GSH [cytosol] + Pi [mitochondria] <=> GSH [mitochondria] + Pi [cytosol]
   Genes: SLC25A10

76. HMR_4743
   5-aminolevulinate [cytosol] <=> 5-aminolevulinate [mitochondria]

77. HMR_4754
   protoporphyrinogen IX [cytosol] => protoporphyrinogen IX [mitochondria]
   Genes: ABCB6

78. HMR 4756
   protoporphyrin [cytosol] <=> protoporphyrin [mitochondria]
   Genes: ABCB6

79. HMR_4760
   heme [cytosol] <=> heme [mitochondria]
   Genes: ABCB6

80. HMR_4843
   GDP [cytosol] + GTP [mitochondria] <=> GDP [mitochondria] + GTP [cytosol]
   Genes: ALDH3A1

81. HMR_4898
   O2 [cytosol] <=> O2 [mitochondria]

82. HMR_4905
   ATP [cytosol] + Pi [mitochondria] => ATP [mitochondria] + Pi [cytosol]

83. HMR_4914
   CoA [cytosol] <=> CoA [mitochondria]
   Genes: SLC25A16

84. HMR_4922
   CO2 [cytosol] <=> CO2 [mitochondria]

85. HMR_4926
   H+ [cytosol] + pyruvate [cytosol] => H+ [mitochondria] + pyruvate [mitochondria]
   Genes: MPC1 or MPC2

86. HMR_4944
   formate [cytosol] <=> formate [mitochondria]
   Genes: SLC19A1

87. HMR_4977
   acetoacetate [cytosol] + H+ [cytosol] => acetoacetate [mitochondria] + H+ [mitochondria]
   Genes: SLC16A1

88. HMR_4997
   deoxyguanosine [cytosol] => deoxyguanosine [mitochondria]
   Genes: SLC29A1

89. HMR_5006
   folate [cytosol] => folate [mitochondria]

90. HMR_5031
   adenosine [cytosol] <=> adenosine [mitochondria]
   Genes: SLC29A1

91. HMR_5033
   thymidine [cytosol] <=> thymidine [mitochondria]
   Genes: SLC29A1

92. HMR_5043
   H+ [cytosol] + Pi [cytosol] <=> H+ [mitochondria] + Pi [mitochondria]
   Genes: SLC25A3

93. HMR_5046
   cholesterol [lysosome] <=> cholesterol [mitochondria]
   Genes: STARD3

94. HMR_5096
   asparagine [cytosol] => asparagine [mitochondria]

95. HMR_5099
   H+ [cytosol] + tyrosine [cytosol] <=> H+ [mitochondria] + tyrosine [mitochondria]

96. HMR_5101
   glutamine [cytosol] + H+ [cytosol] => glutamine [mitochondria] + H+ [mitochondria]

97. HMR_5107
   H+ [cytosol] + isoleucine [cytosol] => H+ [mitochondria] + isoleucine [mitochondria]

98. HMR_5109
   H+ [cytosol] + leucine [cytosol] <=> H+ [mitochondria] + leucine [mitochondria]

99. HMR_5118
   H+ [cytosol] + valine [cytosol] => H+ [mitochondria] + valine [mitochondria]

100. HMR_5122
   glutamate [cytosol] + H+ [cytosol] => glutamate [mitochondria] + H+ [mitochondria]
   Genes: SLC25A22

101. HMR_5225
   STAR [mitochondria] => STAR [cytosol]

102. HMR_5227
   apocytochrome-C [cytosol] <=> apocytochrome-C [mitochondria]

103. HMR_5292
   acetate [cytosol] <=> acetate [mitochondria]
   Genes: SLC16A13

104. HMR_5304
   dTMP [cytosol] <=> dTMP [mitochondria]

105. HMR_5411
   H+ [cytosol] + L-lactate [cytosol] <=> H+ [mitochondria] + L-lactate [mitochondria]
   Genes: SLC16A1

106. HMR_5420
   Fe2+ [cytosol] => Fe2+ [mitochondria]
   Genes: SLC25A37 or SLC25A28

107. HMR_6328
   ADP [cytosol] + ATP [mitochondria] <=> ADP [mitochondria] + ATP [cytosol]
   Genes: SLC25A5 or SLC25A4 or SLC25A6

108. HMR_6338
   ATP [mitochondria] + dATP [cytosol] => ATP [cytosol] + dATP [mitochondria]
   Genes: SLC25A19

109. HMR_6339
   ATP [mitochondria] + dGTP [cytosol] => ATP [cytosol] + dGTP [mitochondria]
   Genes: SLC25A19

110. HMR_6340
   ATP [mitochondria] + dUTP [cytosol] => ATP [cytosol] + dUTP [mitochondria]
   Genes: SLC25A19

111. HMR_6341
   ADP [mitochondria] + dATP [cytosol] => ADP [cytosol] + dATP [mitochondria]
   Genes: SLC25A19

112. HMR_6342
   ADP [mitochondria] + dGTP [cytosol] => ADP [cytosol] + dGTP [mitochondria]
   Genes: SLC25A19

113. HMR_6343
   ADP [mitochondria] + dUTP [cytosol] => ADP [cytosol] + dUTP [mitochondria]
   Genes: SLC25A19

114. HMR_6431
   13-carboxy-alpha-tocotrienol [cytosol] => 13-carboxy-alpha-tocotrienol [mitochondria]

115. HMR_6438
   3-carboxy-alpha-chromanol [cytosol] <=> 3-carboxy-alpha-chromanol [mitochondria]

116. HMR_6446
   13-carboxy-gamma-tocotrienol [cytosol] => 13-carboxy-gamma-tocotrienol [mitochondria]

117. HMR_6454
   gamma-carboxyethyl-hydroxychroman [mitochondria] => gamma-carboxyethyl-hydroxychroman [cytosol]

118. HMR_6469
   13-carboxy-gamma-tocopherol [cytosol] => 13-carboxy-gamma-tocopherol [mitochondria]

119. HMR_6481
   13-carboxy-alpha-tocopherol [cytosol] => 13-carboxy-alpha-tocopherol [mitochondria]

120. HMR_6618
   H+ [cytosol] + thioredoxin [cytosol] <=> H+ [mitochondria] + thioredoxin [mitochondria]

121. HMR_6620
   H+ [cytosol] + oxidized thioredoxin [cytosol] <=> H+ [mitochondria] + oxidized thioredoxin [mitochondria]

122. HMR_6890
   4-hydroxybenzoate [cytosol] <=> 4-hydroxybenzoate [mitochondria]

123. HMR_6902
   all-trans-decaprenyl-diphosphate [cytosol] <=> all-trans-decaprenyl-diphosphate [mitochondria]

124. HMR_7638
   H+ [cytosol] => H+ [mitochondria]
   Genes: SLC25A14 or SLC25A27 or UCP2

125. HMR_7719
   uridine [cytosol] <=> uridine [mitochondria]
   Genes: SLC29A1

126. HMR 7758
   choloyl-CoA [cytosol] + H+ [cytosol] <=> choloyl-CoA [mitochondria] + H+ [mitochondria]
   Genes: DBI

127. HMR_7769
   SAH [cytosol] + SAM [mitochondria] <=> SAH [mitochondria] + SAM [cytosol]
   Genes: SLC25A26

128. HMR_7833
   ATP [mitochondria] + dTTP [cytosol] => ATP [cytosol] + dTTP [mitochondria]
   Genes: SLC25A19

129. HMR_7834
   ADP [mitochondria] + dTTP [cytosol] => ADP [cytosol] + dTTP [mitochondria]
   Genes: SLC25A19

130. HMR_7845
   ADP [mitochondria] + dCTP [cytosol] => ADP [cytosol] + dCTP [mitochondria]
   Genes: SLC25A19

131. HMR_7846
   ATP [mitochondria] + dCTP [cytosol] => ATP [cytosol] + dCTP [mitochondria]
   Genes: SLC25A19

132. HMR_7995
   vitamin D2 [cytosol] <=> vitamin D2 [mitochondria]

133. HMR_8009
   calcidiol [cytosol] <=> calcidiol [mitochondria]

134. HMR_8356
   acetaldehyde [cytosol] <=> acetaldehyde [mitochondria]

135. HMR_8365
   acetone [cytosol] + H+ [cytosol] <=> acetone [mitochondria] + H+ [mitochondria]
   Genes: SLC16A1

136. HMR_8411
   O2- [cytosol] <=> O2- [mitochondria]

137. HMR_8438
   dimethylglycine [cytosol] <=> dimethylglycine [mitochondria]

138. HMR 8505
   lactaldehyde [cytosol] <=> lactaldehyde [mitochondria]

139. HMR 8510
   (R)-S-lactoylglutathione [cytosol] <=> (R)-S-lactoylglutathione [mitochondria]

140. HMR_8513
   D-lactate [cytosol] + H+ [cytosol] <=> D-lactate [mitochondria] + H+ [mitochondria]
   Genes: SLC16A1

141. HMR_8562
   indole-3-acetaldehyde [cytosol] <=> indole-3-acetaldehyde [mitochondria]

142. HMR_8614
   cob(II)alamin [cytosol] => cob(II)alamin [mitochondria]

143. HMR_8627
   N-acetyl-L-aspartate [mitochondria] => N-acetyl-L-aspartate [cytosol]

144. HMR_8657
   choline [cytosol] <=> choline [mitochondria]

145. HMR 8776
   hydroxypyruvate [cytosol] <=> hydroxypyruvate [mitochondria]

146. HMR_8785
   imidazole-4-acetaldehyde [cytosol] <=> imidazole-4-acetaldehyde [mitochondria]

147. HMR_4953
   beta-alanine [cytosol] <=> beta-alanine [mitochondria]

148. HMR_5015
   (R)-3-hydroxybutanoate [mitochondria] + H+ [cytosol] => (R)-3-hydroxybutanoate [cytosol] + H+ [mitochondria]

149. HMR_5016
   (R)-3-hydroxybutanoate [cytosol] + H+ [cytosol] => (R)-3-hydroxybutanoate [mitochondria] + H+ [mitochondria]
   Genes: SLC16A1

150. HMR_5105
   H+ [cytosol] + ornithine [mitochondria] => H+ [mitochondria] + ornithine [cytosol]
   Genes: SLC25A15

151. HMR_6301
   H+ [cytosol] + lysine [mitochondria] + ornithine [cytosol] => H+ [mitochondria] + lysine [cytosol] + ornithine [mitochondria]
   Genes: SLC25A15

152. HMR_6302
   H+ [cytosol] + lysine [cytosol] + ornithine [mitochondria] => H+ [mitochondria] + lysine [mitochondria] + ornithine [cytosol]
   Genes: SLC25A15

153. HMR_6321
   H+ [cytosol] + lysine [mitochondria] => H+ [mitochondria] + lysine [cytosol]
   Genes: SLC25A15

154. HMR_6307
   arginine [mitochondria] + H+ [cytosol] + ornithine [cytosol] => arginine [cytosol] + H+ [mitochondria] + ornithine [mitochondria]
   Genes: SLC25A15

155. HMR_6308
   arginine [cytosol] + H+ [cytosol] + ornithine [mitochondria] => arginine [mitochondria] + H+ [mitochondria] + ornithine [cytosol]
   Genes: SLC25A15

156. HMR_6324
   arginine [mitochondria] + H+ [cytosol] => arginine [cytosol] + H+ [mitochondria]
   Genes: SLC25A15

157. HMR_6323
   arginine [cytosol] + H+ [cytosol] => arginine [mitochondria] + H+ [mitochondria]
   Genes: SLC25A15

158. HMR_6314
   H+ [cytosol] + histidine [mitochondria] + ornithine [cytosol] => H+ [mitochondria] + histidine [cytosol] + ornithine [mitochondria]
   Genes: SLC25A15

159. HMR_6313
   H+ [cytosol] + histidine [cytosol] + ornithine [mitochondria] => H+ [mitochondria] + histidine [mitochondria] + ornithine [cytosol]
   Genes: SLC25A15

160. HMR_6317
   citrulline [mitochondria] + H+ [cytosol] + ornithine [cytosol] => citrulline [cytosol] + H+ [mitochondria] + ornithine [mitochondria]
   Genes: SLC25A15

161. HMR_6318
   citrulline [cytosol] + H+ [cytosol] + ornithine [mitochondria] => citrulline [mitochondria] + H+ [mitochondria] + ornithine [cytosol]
   Genes: SLC25A15

162. HMR_6327
   citrulline [mitochondria] + H+ [cytosol] => citrulline [cytosol] + H+ [mitochondria]
   Genes: SLC25A15

163. HMR_5348
   2-oxobutyrate [cytosol] + H+ [cytosol] => 2-oxobutyrate [mitochondria] + H+ [mitochondria]
   Genes: SLC16A6 or SLC16A3 or SLC16A1 or SLC16A4 or SLC16A5

164. HMR_5349
   2-oxobutyrate [mitochondria] + H+ [cytosol] => 2-oxobutyrate [cytosol] + H+ [mitochondria]
   Genes: SLC16A6 or SLC16A3 or SLC16A1 or SLC16A4 or SLC16A5

165. HMR_6332
   ATP [mitochondria] + dADP [cytosol] => ATP [cytosol] + dADP [mitochondria]
   Genes: SLC25A19

166. HMR_7804
   dADP [mitochondria] + dCDP [cytosol] <=> dADP [cytosol] + dCDP [mitochondria]
   Genes: SLC25A19

167. HMR_6335
   ADP [mitochondria] + dADP [cytosol] => ADP [cytosol] + dADP [mitochondria]
   Genes: SLC25A19

168. HMR_7806
   dADP [mitochondria] + dGDP [cytosol] <=> dADP [cytosol] + dGDP [mitochondria]
   Genes: SLC25A19

169. HMR_7812
   dADP [cytosol] + dUDP [mitochondria] <=> dADP [mitochondria] + dUDP [cytosol]
   Genes: SLC25A19

170. HMR_7820
   dADP [cytosol] + dTDP [mitochondria] <=> dADP [mitochondria] + dTDP [cytosol]
   Genes: SLC25A19

171. HMR_7831
   dADP [mitochondria] + dUTP [cytosol] => dADP [cytosol] + dUTP [mitochondria]
   Genes: SLC25A19

172. HMR_7838
   dADP [mitochondria] + dTTP [cytosol] => dADP [cytosol] + dTTP [mitochondria]
   Genes: SLC25A19

173. HMR_7844
   dADP [mitochondria] + dCTP [cytosol] => dADP [cytosol] + dCTP [mitochondria]
   Genes: SLC25A19

174. HMR_7847
   dADP [mitochondria] + dGTP [cytosol] => dADP [cytosol] + dGTP [mitochondria]
   Genes: SLC25A19

175. HMR_7854
   dADP [mitochondria] + dATP [cytosol] => dADP [cytosol] + dATP [mitochondria]
   Genes: SLC25A19

176. HMR_7808
   dTDP [cytosol] + dUDP [mitochondria] <=> dTDP [mitochondria] + dUDP [cytosol]
   Genes: SLC25A19

177. HMR_7818
   dGDP [cytosol] + dTDP [mitochondria] <=> dGDP [mitochondria] + dTDP [cytosol]
   Genes: SLC25A19

178. HMR_7810
   dGDP [cytosol] + dUDP [mitochondria] <=> dGDP [mitochondria] + dUDP [cytosol]
   Genes: SLC25A19

179. HMR_7824
   dCDP [mitochondria] + dGDP [cytosol] <=> dCDP [cytosol] + dGDP [mitochondria]
   Genes: SLC25A19

180. HMR_7814
   dCDP [cytosol] + dUDP [mitochondria] <=> dCDP [mitochondria] + dUDP [cytosol]
   Genes: SLC25A19

181. HMR_7822
   dCDP [cytosol] + dTDP [mitochondria] <=> dCDP [mitochondria] + dTDP [cytosol]
   Genes: SLC25A19

182. HMR_7830
   dATP [cytosol] + dCDP [mitochondria] => dATP [mitochondria] + dCDP [cytosol]
   Genes: SLC25A19

183. HMR_7825
   ADP [mitochondria] + dCDP [cytosol] => ADP [cytosol] + dCDP [mitochondria]
   Genes: SLC25A19

184. HMR_7832
   dCDP [mitochondria] + dUTP [cytosol] => dCDP [cytosol] + dUTP [mitochondria]
   Genes: SLC25A19

185. HMR_7826
   ATP [mitochondria] + dCDP [cytosol] => ATP [cytosol] + dCDP [mitochondria]
   Genes: SLC25A19

186. HMR_7840
   dCDP [mitochondria] + dTTP [cytosol] => dCDP [cytosol] + dTTP [mitochondria]
   Genes: SLC25A19

187. HMR_7841
   dCDP [mitochondria] + dCTP [cytosol] => dCDP [cytosol] + dCTP [mitochondria]
   Genes: SLC25A19

188. HMR_7852
   dCDP [mitochondria] + dGTP [cytosol] => dCDP [cytosol] + dGTP [mitochondria]
   Genes: SLC25A19

189. HMR_7815
   ATP [mitochondria] + dTDP [cytosol] => ATP [cytosol] + dTDP [mitochondria]
   Genes: SLC25A19

190. HMR_7827
   dTDP [mitochondria] + dUTP [cytosol] => dTDP [cytosol] + dUTP [mitochondria]
   Genes: SLC25A19

191. HMR_7816
   ADP [mitochondria] + dTDP [cytosol] => ADP [cytosol] + dTDP [mitochondria]
   Genes: SLC25A19

192. HMR_7836
   dTDP [mitochondria] + dTTP [cytosol] => dTDP [cytosol] + dTTP [mitochondria]
   Genes: SLC25A19

193. HMR_7848
   dATP [cytosol] + dTDP [mitochondria] => dATP [mitochondria] + dTDP [cytosol]
   Genes: SLC25A19

194. HMR_7850
   dGTP [cytosol] + dTDP [mitochondria] => dGTP [mitochondria] + dTDP [cytosol]
   Genes: SLC25A19

195. HMR_6334
   ATP [mitochondria] + dUDP [cytosol] => ATP [cytosol] + dUDP [mitochondria]
   Genes: SLC25A19

196. HMR_7828
   dUDP [mitochondria] + dUTP [cytosol] => dUDP [cytosol] + dUTP [mitochondria]
   Genes: SLC25A19

197. HMR_6337
   ADP [mitochondria] + dUDP [cytosol] => ADP [cytosol] + dUDP [mitochondria]
   Genes: SLC25A19

198. HMR_7835
   dTTP [cytosol] + dUDP [mitochondria] => dTTP [mitochondria] + dUDP [cytosol]
   Genes: SLC25A19

199. HMR_7839
   dATP [cytosol] + dUDP [mitochondria] => dATP [mitochondria] + dUDP [cytosol]
   Genes: SLC25A19

200. HMR_7842
   dCTP [cytosol] + dUDP [mitochondria] => dCTP [mitochondria] + dUDP [cytosol]
   Genes: SLC25A19

201. HMR_7849
   dGTP [cytosol] + dUDP [mitochondria] => dGTP [mitochondria] + dUDP [cytosol]
   Genes: SLC25A19

202. HMR_7829
   dGDP [mitochondria] + dUTP [cytosol] => dGDP [cytosol] + dUTP [mitochondria]
   Genes: SLC25A19

203. HMR_6333
   ATP [mitochondria] + dGDP [cytosol] => ATP [cytosol] + dGDP [mitochondria]
   Genes: SLC25A19

204. HMR_7837
   dGDP [mitochondria] + dTTP [cytosol] => dGDP [cytosol] + dTTP [mitochondria]
   Genes: SLC25A19

205. HMR_6336
   ADP [mitochondria] + dGDP [cytosol] => ADP [cytosol] + dGDP [mitochondria]
   Genes: SLC25A19

206. HMR_7843
   dCTP [cytosol] + dGDP [mitochondria] => dCTP [mitochondria] + dGDP [cytosol]
   Genes: SLC25A19

207. HMR_7851
   dGDP [mitochondria] + dGTP [cytosol] => dGDP [cytosol] + dGTP [mitochondria]
   Genes: SLC25A19

208. HMR_7853
   dATP [cytosol] + dGDP [mitochondria] => dATP [mitochondria] + dGDP [cytosol]
   Genes: SLC25A19